Organism: Oreochromis niloticus. Proteins placed by automatic annotation (unreviewed entries).

Sub-pathway: (R)-lactate from methylglyoxal
Step 1 of 2: lactoylglutathione lyase (EC 4.4.1.5). Genes: LOC100710767 (I3KR87), glo1 (A0A669CC49)
  (R)-S-lactoylglutathione = methylglyoxal + glutathione [RHEA:19069]

Pathway: methylglyoxal degradation (secondary metabolite metabolism) in Oreochromis niloticus.
